Polypeptide chain elongation in Ruminiclostridium cellobioparum subsp. termitidis CT1112

Class: Protein biosynthesis. Proteins placed by automatic annotation (unreviewed entries).

Other members. Genes: efp (CTER_2162, S0FNK9)
